Exchange/demand reaction in Lachnospiraceae nov ERR1203967
Subsystem of AGORA2 Lachnospiraceae nov ERR1203967, a genome-scale metabolic model of Lachnospiraceae nov ERR1203967, version 2.01. It holds 122 reactions and 116 genes.
Reactions are grouped by the subsystem they have in other AGORA2 strains.

1. Demand for ATP, Cytosolic (DM_atp_c_)
   ATP + H2O → ADP + H+ + phosphate  (cytoplasm)
   MetaNetX MNXR892

2. DNA replication (dreplication)
   → DNA replication  (cytoplasm)
   Genes: (ERR1203967.contigs.RAST.CDS.93 or ERR1203967.contigs.RAST.CDS.597 or ERR1203967.contigs.RAST.CDS.1562 or ERR1203967.contigs.RAST.CDS.3308 or ERR1203967.contigs.RAST.CDS.90 or ERR1203967.contigs.RAST.CDS.32 or ERR1203967.contigs.RAST.CDS.427) and ERR1203967.contigs.RAST.CDS.2747 and ERR1203967.contigs.RAST.CDS.2973 and (ERR1203967.contigs.RAST.CDS.605 or ERR1203967.contigs.RAST.CDS.3321) and (ERR1203967.contigs.RAST.CDS.1878 or ERR1203967.contigs.RAST.CDS.2895) and (ERR1203967.contigs.RAST.CDS.585 or ERR1203967.contigs.RAST.CDS.1150 or ERR1203967.contigs.RAST.CDS.572 or ERR1203967.contigs.RAST.CDS.701) and ERR1203967.contigs.RAST.CDS.332 and unknown gene and ERR1203967.contigs.RAST.CDS.380 and ERR1203967.contigs.RAST.CDS.609 and ERR1203967.contigs.RAST.CDS.1311 and ERR1203967.contigs.RAST.CDS.2754 and unknown genes and ERR1203967.contigs.RAST.CDS.2748 and ERR1203967.contigs.RAST.CDS.280 and unknown gene and ERR1203967.contigs.RAST.CDS.815 and ERR1203967.contigs.RAST.CDS.2595 and ERR1203967.contigs.RAST.CDS.608 and (ERR1203967.contigs.RAST.CDS.3320 or ERR1203967.contigs.RAST.CDS.604) and (ERR1203967.contigs.RAST.CDS.771 or ERR1203967.contigs.RAST.CDS.2005) and (ERR1203967.contigs.RAST.CDS.1969 or ERR1203967.contigs.RAST.CDS.1420)

3. Protein biosynthesis (pbiosynthesis)
   → Protein biosynthesis  (cytoplasm)
   Genes: ERR1203967.contigs.RAST.CDS.407 and ERR1203967.contigs.RAST.CDS.2742 and ERR1203967.contigs.RAST.CDS.2717 and ERR1203967.contigs.RAST.CDS.1007 and ERR1203967.contigs.RAST.CDS.282 and ERR1203967.contigs.RAST.CDS.217 and ERR1203967.contigs.RAST.CDS.1763 and ERR1203967.contigs.RAST.CDS.2927 and ERR1203967.contigs.RAST.CDS.3254 and ERR1203967.contigs.RAST.CDS.1013 and unknown gene and ERR1203967.contigs.RAST.CDS.2314 and ERR1203967.contigs.RAST.CDS.1015 and ERR1203967.contigs.RAST.CDS.2725 and ERR1203967.contigs.RAST.CDS.772 and unknown gene and ERR1203967.contigs.RAST.CDS.2420 and ERR1203967.contigs.RAST.CDS.1008 and ERR1203967.contigs.RAST.CDS.1002 and ERR1203967.contigs.RAST.CDS.1024 and ERR1203967.contigs.RAST.CDS.1016 and (ERR1203967.contigs.RAST.CDS.2316 or ERR1203967.contigs.RAST.CDS.959) and ERR1203967.contigs.RAST.CDS.768 and ERR1203967.contigs.RAST.CDS.1025 and ERR1203967.contigs.RAST.CDS.2153 and ERR1203967.contigs.RAST.CDS.1048 and ERR1203967.contigs.RAST.CDS.216 and ERR1203967.contigs.RAST.CDS.3178 and ERR1203967.contigs.RAST.CDS.222 and ERR1203967.contigs.RAST.CDS.1011 and ERR1203967.contigs.RAST.CDS.1023 and ERR1203967.contigs.RAST.CDS.1827 and ERR1203967.contigs.RAST.CDS.610 and ERR1203967.contigs.RAST.CDS.622 and ERR1203967.contigs.RAST.CDS.228 and ERR1203967.contigs.RAST.CDS.2605 and ERR1203967.contigs.RAST.CDS.223 and ERR1203967.contigs.RAST.CDS.1017 and ERR1203967.contigs.RAST.CDS.1012 and ERR1203967.contigs.RAST.CDS.2116 and ERR1203967.contigs.RAST.CDS.2083 and ERR1203967.contigs.RAST.CDS.2743 and ERR1203967.contigs.RAST.CDS.1985 and ERR1203967.contigs.RAST.CDS.1005 and ERR1203967.contigs.RAST.CDS.1003 and ERR1203967.contigs.RAST.CDS.2680 and ERR1203967.contigs.RAST.CDS.3011 and ERR1203967.contigs.RAST.CDS.2718 and ERR1203967.contigs.RAST.CDS.1049 and ERR1203967.contigs.RAST.CDS.3288 and ERR1203967.contigs.RAST.CDS.1001 and ERR1203967.contigs.RAST.CDS.1028 and ERR1203967.contigs.RAST.CDS.1009 and ERR1203967.contigs.RAST.CDS.999 and ERR1203967.contigs.RAST.CDS.1004 and ERR1203967.contigs.RAST.CDS.2889 and ERR1203967.contigs.RAST.CDS.1749 and ERR1203967.contigs.RAST.CDS.1312 and ERR1203967.contigs.RAST.CDS.1000 and ERR1203967.contigs.RAST.CDS.960 and ERR1203967.contigs.RAST.CDS.1010 and ERR1203967.contigs.RAST.CDS.2313 and ERR1203967.contigs.RAST.CDS.770 and ERR1203967.contigs.RAST.CDS.2421 and ERR1203967.contigs.RAST.CDS.2117 and ERR1203967.contigs.RAST.CDS.998 and ERR1203967.contigs.RAST.CDS.997 and ERR1203967.contigs.RAST.CDS.2315 and ERR1203967.contigs.RAST.CDS.1026 and ERR1203967.contigs.RAST.CDS.1006 and ERR1203967.contigs.RAST.CDS.2149 and ERR1203967.contigs.RAST.CDS.224 and unknown gene and ERR1203967.contigs.RAST.CDS.2676 and ERR1203967.contigs.RAST.CDS.1014 and ERR1203967.contigs.RAST.CDS.2994 and unknown gene

4. RNA transcription (rtranscription)
   → RNA transcription  (cytoplasm)
   Genes: ERR1203967.contigs.RAST.CDS.3307 and ERR1203967.contigs.RAST.CDS.1027 and ERR1203967.contigs.RAST.CDS.1446 and unknown genes and ERR1203967.contigs.RAST.CDS.221 and ERR1203967.contigs.RAST.CDS.2679 and ERR1203967.contigs.RAST.CDS.2899 and ERR1203967.contigs.RAST.CDS.611 and unknown gene and ERR1203967.contigs.RAST.CDS.220 and ERR1203967.contigs.RAST.CDS.2596

Boundary reactions, cytoplasm, leaves the system: 4-Hydroxy-benzyl alcohol; 5-deoxyribose; Biotin.

Boundary reactions, cytoplasm, both ways: 4,5-dihydroxy-2,3-pentanedione; Produced biomass; Peptidoglycan polymer (n-1 subunits).

Boundary reactions, extracellular, both ways: meso-2,6-Diaminoheptanedioate; Acetaldehyde; N-acetyl-D-glucosamine; Adenosylcobalamin; D-alanine; L-alanine; L-alanyl-L-aspartate; L-alanyl-L-glutamine; L-alanyl-L-glutamate; L-alanylglycine; L-alanyl-L-histidine; L-alanyl-L-leucine; L-alanyl-L-threonine; Allantoin; L-arabinose; Arbutin; L-arginine; L-asparagine; Biotin; benzoate; Benzamide; calcium(2+); Cob(I)alamin; Cob(II)alamin; Cadmium; cellobiose; L-cysteinylglycine; Chloride; Carbon dioxide; Co2+; chromate; cytosine; Cu2+; laurate; 2-deoxy-D-ribose; Ethanolamine; Ethanol; Fe2+; Fe3+; Folate; Formate; D-Fructose; Fumarate; D-Galactose; galactitol; D-Glucosamine; D-glucose; L-glutamine; L-glutamate; Glycine; Glycyl-L-asparagine; Glycyl-L-aspartate; Glycerol; Gly-Cys; Glycyl-L-glutamine; Glycyl-L-glutamate; Glycylleucine; Glycyl-L-methionine; Glycylphenylalanine; Glycylproline; Glycyl-L-tyrosine; proton; Water; Hg2+; Hypoxanthine; L-isoleucine; potassium; D-lactate; L-leucine; Maltose; D-Mannose; D-Methionine; L-methionine; L-methionyl-L-alanine; L-methionine-R-sulfoxide; L-Methionine Sulfoxide; magnesium; Mn2+; D-Mannitol; Menaquinone 7; Sodium; Ammonium; NMN; O2; octadecanoate (n-C18:0); Ornithine; Lead; L-phenylalanine; Protoheme; hydrogenphosphate; (R)-Pantothenate; L-proline; Putrescine; Ubiquinone-8; D-ribose; Riboflavin; Salicin; D-glucitol; L-serine; Siroheme; sulfate; Spermidine; Succinate; Sucrose; Thiamin; Trehalose; tetradecanoate (n-C14:0); L-tyrosine; uracil; L-valine; aldehydo-D-xylose; Zinc.

Genes: ERR1203967.contigs.RAST.CDS.93, ERR1203967.contigs.RAST.CDS.597, ERR1203967.contigs.RAST.CDS.1562, ERR1203967.contigs.RAST.CDS.3308, ERR1203967.contigs.RAST.CDS.90, ERR1203967.contigs.RAST.CDS.32, ERR1203967.contigs.RAST.CDS.427, ERR1203967.contigs.RAST.CDS.2747, ERR1203967.contigs.RAST.CDS.2973, ERR1203967.contigs.RAST.CDS.605, ERR1203967.contigs.RAST.CDS.3321, ERR1203967.contigs.RAST.CDS.1878, ERR1203967.contigs.RAST.CDS.2895, ERR1203967.contigs.RAST.CDS.585, ERR1203967.contigs.RAST.CDS.1150, ERR1203967.contigs.RAST.CDS.572, ERR1203967.contigs.RAST.CDS.701, ERR1203967.contigs.RAST.CDS.332, ERR1203967.contigs.RAST.CDS.380, ERR1203967.contigs.RAST.CDS.609, ERR1203967.contigs.RAST.CDS.1311, ERR1203967.contigs.RAST.CDS.2754, ERR1203967.contigs.RAST.CDS.2748, ERR1203967.contigs.RAST.CDS.280, ERR1203967.contigs.RAST.CDS.815, ERR1203967.contigs.RAST.CDS.2595, ERR1203967.contigs.RAST.CDS.608, ERR1203967.contigs.RAST.CDS.3320, ERR1203967.contigs.RAST.CDS.604, ERR1203967.contigs.RAST.CDS.771, ERR1203967.contigs.RAST.CDS.2005, ERR1203967.contigs.RAST.CDS.1969, ERR1203967.contigs.RAST.CDS.1420, ERR1203967.contigs.RAST.CDS.407, ERR1203967.contigs.RAST.CDS.2742, ERR1203967.contigs.RAST.CDS.2717, ERR1203967.contigs.RAST.CDS.1007, ERR1203967.contigs.RAST.CDS.282, ERR1203967.contigs.RAST.CDS.217, ERR1203967.contigs.RAST.CDS.1763, ERR1203967.contigs.RAST.CDS.2927, ERR1203967.contigs.RAST.CDS.3254, ERR1203967.contigs.RAST.CDS.1013, ERR1203967.contigs.RAST.CDS.2314, ERR1203967.contigs.RAST.CDS.1015, ERR1203967.contigs.RAST.CDS.2725, ERR1203967.contigs.RAST.CDS.772, ERR1203967.contigs.RAST.CDS.2420, ERR1203967.contigs.RAST.CDS.1008, ERR1203967.contigs.RAST.CDS.1002, ERR1203967.contigs.RAST.CDS.1024, ERR1203967.contigs.RAST.CDS.1016, ERR1203967.contigs.RAST.CDS.2316, ERR1203967.contigs.RAST.CDS.959, ERR1203967.contigs.RAST.CDS.768, ERR1203967.contigs.RAST.CDS.1025, ERR1203967.contigs.RAST.CDS.2153, ERR1203967.contigs.RAST.CDS.1048, ERR1203967.contigs.RAST.CDS.216, ERR1203967.contigs.RAST.CDS.3178, ERR1203967.contigs.RAST.CDS.222, ERR1203967.contigs.RAST.CDS.1011, ERR1203967.contigs.RAST.CDS.1023, ERR1203967.contigs.RAST.CDS.1827, ERR1203967.contigs.RAST.CDS.610, ERR1203967.contigs.RAST.CDS.622, ERR1203967.contigs.RAST.CDS.228, ERR1203967.contigs.RAST.CDS.2605, ERR1203967.contigs.RAST.CDS.223, ERR1203967.contigs.RAST.CDS.1017, ERR1203967.contigs.RAST.CDS.1012, ERR1203967.contigs.RAST.CDS.2116, ERR1203967.contigs.RAST.CDS.2083, ERR1203967.contigs.RAST.CDS.2743, ERR1203967.contigs.RAST.CDS.1985, ERR1203967.contigs.RAST.CDS.1005, ERR1203967.contigs.RAST.CDS.1003, ERR1203967.contigs.RAST.CDS.2680, ERR1203967.contigs.RAST.CDS.3011, ERR1203967.contigs.RAST.CDS.2718, ERR1203967.contigs.RAST.CDS.1049, ERR1203967.contigs.RAST.CDS.3288, ERR1203967.contigs.RAST.CDS.1001, ERR1203967.contigs.RAST.CDS.1028, ERR1203967.contigs.RAST.CDS.1009, ERR1203967.contigs.RAST.CDS.999, ERR1203967.contigs.RAST.CDS.1004, ERR1203967.contigs.RAST.CDS.2889, ERR1203967.contigs.RAST.CDS.1749, ERR1203967.contigs.RAST.CDS.1312, ERR1203967.contigs.RAST.CDS.1000, ERR1203967.contigs.RAST.CDS.960, ERR1203967.contigs.RAST.CDS.1010, ERR1203967.contigs.RAST.CDS.2313, ERR1203967.contigs.RAST.CDS.770, ERR1203967.contigs.RAST.CDS.2421, ERR1203967.contigs.RAST.CDS.2117, ERR1203967.contigs.RAST.CDS.998, ERR1203967.contigs.RAST.CDS.997, ERR1203967.contigs.RAST.CDS.2315, ERR1203967.contigs.RAST.CDS.1026, ERR1203967.contigs.RAST.CDS.1006, ERR1203967.contigs.RAST.CDS.2149, ERR1203967.contigs.RAST.CDS.224, ERR1203967.contigs.RAST.CDS.2676, ERR1203967.contigs.RAST.CDS.1014, ERR1203967.contigs.RAST.CDS.2994, ERR1203967.contigs.RAST.CDS.3307, ERR1203967.contigs.RAST.CDS.1027, ERR1203967.contigs.RAST.CDS.1446, ERR1203967.contigs.RAST.CDS.221, ERR1203967.contigs.RAST.CDS.2679, ERR1203967.contigs.RAST.CDS.2899, ERR1203967.contigs.RAST.CDS.611, ERR1203967.contigs.RAST.CDS.220, ERR1203967.contigs.RAST.CDS.2596